Organism: Natrinema J7-2, genome GCF_000281695.1 (Euryarchaeota); 15 of 21 orthologous groups of one pathway present.

- RpsB, Ribosomal protein S2 (COG0052): NJ7G_RS04720 (WP_008452739.1, 269 aa)
- RpsC, Ribosomal protein S3 (COG0092): NJ7G_RS08655 (WP_008454381.1, 312 aa)
- RpsD, Ribosomal protein S4 or related protein (COG0522): NJ7G_RS04670 (WP_006184687.1, 173 aa)
- RpsE, Ribosomal protein S5 (COG0098): NJ7G_RS08585 (WP_008454354.1, 219 aa)
- RpsG, Ribosomal protein S7 (COG0049): NJ7G_RS00260 (WP_014862569.1, 76 aa), NJ7G_RS00800 (WP_008456598.1, 202 aa)
- RpsH, Ribosomal protein S8 (COG0096): NJ7G_RS08610 (WP_006185647.1, 130 aa)
- RpsI, Ribosomal protein S9 (COG0103): NJ7G_RS04700 (WP_007109449.1, 132 aa)
- RpsJ, Ribosomal protein S10 (COG0051): NJ7G_RS09895 (WP_004215311.1, 102 aa), NJ7G_RS17100 (WP_008457208.1, 111 aa)
- RpsK, Ribosomal protein S11 (COG0100): NJ7G_RS04675 (WP_006184686.1, 129 aa)
- RpsL, Ribosomal protein S12 (COG0048): NJ7G_RS00805 (WP_004267302.1, 142 aa)
- RpsM, Ribosomal protein S13 (COG0099): NJ7G_RS04665 (WP_008452725.1, 174 aa)
- RpsN, Ribosomal protein S14 (COG0199): NJ7G_RS08615 (WP_006185648.1, 61 aa)
- RpsO, Ribosomal protein S15P/S13E (COG0184): NJ7G_RS13160 (WP_049888339.1, 157 aa)
- RpsQ, Ribosomal protein S17 (COG0186): NJ7G_RS08640 (WP_007108797.1, 145 aa)
- RpsS, Ribosomal protein S19 (COG0185): NJ7G_RS08665 (WP_008454384.1, 140 aa)
Not found in this genome: RpsA (COG0539), RpsF (COG0360), RpsP (COG0228), RpsR (COG0238), RpsT (COG0268), RpsU (COG0828)

Pathway or system: Ribosome 30S subunit.
